Vitamins and Cofactor Biosynthesis in Mycobacterium shinjukuense CCUG 53584
Subsystem of EMBL GEMs Mycobacterium shinjukuense CCUG 53584, a genome-scale metabolic model of Mycobacterium shinjukuense CCUG 53584. It holds 6 reactions and 4 genes.
The model file names no subsystems; reactions are grouped by the subsystem or pathway that their identifiers have in BiGG, VMH, KEGG or MetaCyc, so a group may be only a fragment of its pathway.

1. Acyl Carrier Protein Synthase, EC 3.6.1.-
   Coenzyme A + H2O -> 2 H+ + Pantetheine 4'-phosphate + Adenosine 3',5'-bisphosphate  (cytosol)
   Genes: WP_083048318.1

2. Hydroxymethylpyrimidine kinase (CTP)
   4-Amino-5-hydroxymethyl-2-methylpyrimidine + CTP -> 4-Amino-2-methyl-5-phosphomethylpyrimidine + CDP + H+  (cytosol)
   Genes: WP_083049983.1

3. Hydroxymethylpyrimidine kinase (UTP)
   4-Amino-5-hydroxymethyl-2-methylpyrimidine + UTP -> 4-Amino-2-methyl-5-phosphomethylpyrimidine + H+ + UDP  (cytosol)
   Genes: WP_083049983.1

4. Hydroxymethylpyrimidine kinase (GTP)
   4-Amino-5-hydroxymethyl-2-methylpyrimidine + GTP -> 4-Amino-2-methyl-5-phosphomethylpyrimidine + GDP + H+  (cytosol)
   Genes: WP_083049983.1

5. 2C-methyl-D-erythritol 2,4 cyclodiphosphate dehydratase
   2-C-methyl-D-erythritol 2,4-cyclodiphosphate + H+ + Ferredoxin (reduced form 4:2) -> 1-hydroxy-2-methyl-2-(E)-butenyl 4-diphosphate + H2O + Ferredoxin (oxidized form 4:2)  (cytosol)
   Genes: WP_083046247.1

6. Phosphopantothenate-cysteine ligase, EC 6.3.2.5
   D-4'-Phosphopantothenate + CTP + L-Cysteine -> N-((R)-4-Phosphopantothenoyl)-L-cysteine + CDP + H+ + Phosphate  (cytosol)
   Genes: WP_083048466.1

Genes: WP_083048318.1, WP_083049983.1, WP_083046247.1, WP_083048466.1